Pathway: Neuroactive ligand-receptor interaction - Cydia strobilella (spruce-seed moth)
KEGG pathway cstb04080
Organism: Cydia strobilella (spruce-seed moth) (Eukaryotes > Animals > Insects > Lepidoptera)
Derived from the reference map by orthology, which does not show that the pathway is active here.
Class: Environmental Information Processing > Signaling molecules and interaction

Interactions and regulation (reference wiring, genes placed by orthology)
- Key: -> activation, -| inhibition, => induced expression, =| repressed expression, --- binding, -+- dissociation, ..> indirect effect, -/- lost interaction, ... state change.
- Acetylcholine -> mAChR-C
- Dopamine -> Dopr1/Dopr2
- Calcitonin -> Dh31-R
- N-Acetylaspartylglutamate -> Nmdar1/Nmdar2/134743020 [GRIN3A]
- 4-Aminobutanoate -> 134741664 [GABRA]
- Serotonin -> Ser-4 group (Ser-4, 134745937 [HTR1], 5-HT2B, 134750668 [HTR7])
- L-Glutamate -> GluRIB group (GluRIB, Nmdar1, Nmdar2, 134743020 [GRIN3A])
- L-Aspartate -> GluRIB group
- L-Cysteate -> GluRIB group
- L-Homocysteic acid -> GluRIB group
- Gpa2 -> Lgr1
- Melatonin -> Mtnr
- Glycine -> pHCl-1
- beta-Alanine -> pHCl-1
- Taurine -> pHCl-1
- Porphyrin -> 134750552 [TSPO]/134750556 [TSPO]
- Adenosine -> AdoR
- 4-Aminobutanoate -> GABA-B-R3/GABA-B-R2
- Progesterone -> Pgrmc2
- Progesterone -> Pgrmc2

Genes
- 134740734: trypsin delta-like [K01312; EC 3.4.21.4]
- 134741170: chymotrypsin-1-like [K01312; EC 3.4.21.4]
- 134741171: trypsin alpha-3-like [K01312; EC 3.4.21.4]
- 134741173: trypsin-like [K01312; EC 3.4.21.4]
- 134741276: trypsin-4-like [K01312; EC 3.4.21.4]
- 134741278: trypsin-like [K01312; EC 3.4.21.4]
- Coc (134741419): trypsin-7-like isoform X1 [K01312; EC 3.4.21.4]
- 134743334: trypsin CFT-1-like [K01312; EC 3.4.21.4]
- 134743336: trypsin-1-like [K01312; EC 3.4.21.4]
- 134743344: trypsin, alkaline C-like [K01312; EC 3.4.21.4]
- 134744151: trypsin CFT-1-like [K01312; EC 3.4.21.4]
- 134746798: trypsin CFT-1-like [K01312; EC 3.4.21.4]
- 134747530: trypsin CFT-1-like [K01312; EC 3.4.21.4]
- 134748249: trypsin CFT-1-like [K01312; EC 3.4.21.4]
- 134750345: trypsin, alkaline A-like [K01312; EC 3.4.21.4]
- 134750933: kallikrein-6-like [K01312; EC 3.4.21.4]
- 134751062: trypsin-5-like [K01312; EC 3.4.21.4]
- 134751468: trypsin-1-like [K01312; EC 3.4.21.4]
- 134751565: trypsin, alkaline C-like [K01312; EC 3.4.21.4]
- 134751584: trypsin-7-like [K01312; EC 3.4.21.4]
- 134751603: trypsin-7-like [K01312; EC 3.4.21.4]
- 134751844: trypsin CFT-1-like [K01312; EC 3.4.21.4]
- 134751845: trypsin CFT-1-like [K01312; EC 3.4.21.4]
- 134753437: vitellin-degrading protease-like [K01312; EC 3.4.21.4]
- 134754682: proclotting enzyme-like [K01312; EC 3.4.21.4]
- 134755196: chymotrypsin-2-like [K01312; EC 3.4.21.4]
- 134755468: chymotrypsin-1-like [K01312; EC 3.4.21.4]
- 134755679: trypsin CFT-1-like isoform X1 [K01312; EC 3.4.21.4]
- 134756251: trypsin CFT-1-like [K01312; EC 3.4.21.4]
- mAChR-C (134745630): histamine H2 receptor [K04134]
- Dopr1 (134750523): dopamine receptor D1 [K04144]
- Dopr2 (134756116): dopamine receptor D1-like [K04148]
- Ser-4 (134742478): 5-hydroxytryptamine receptor [K04153]
- 134745937: 5-hydroxytryptamine receptor isoform X1 [K04153]
- 5-HT2B (134754476): 5-hydroxytryptamine receptor 2 [K04157]
- 134750668: 5-hydroxytryptamine receptor 7 [K04163]
- NGR-A9 (134741751): cholecystokinin A receptor [K04194]
- NGR-A34 (134746961): tachykinin receptor 2 [K04223]
- Lgr1 (134746294): thyrotropin receptor [K04249]
- AdoR (134742390): adenosine receptor A2a [K04266]
- Mtnr (134754688): melatonin receptor type 1A [K04285]
- Dh31-R (134746305): calcitonin receptor-like [K04577]
- Dh44-R2 (134749429): corticotropin releasing hormone receptor 1 [K04578]
- GABA-B-R3 (134748947): gamma-aminobutyric acid type B receptor subunit 2 [K04615]
- GABA-B-R2 (134751559): gamma-aminobutyric acid type B receptor subunit 2 [K04615]
- 134741664: gamma-aminobutyric acid receptor subunit alpha [K05175]
- pHCl-1 (134743571): glycine receptor alpha-3 [K05195]
- GluRIB (134754474): glutamate receptor 3 [K05199]
- Nmdar1 (134755952): glutamate receptor ionotropic, NMDA 1 [K05208]
- Nmdar2 (134745513): glutamate receptor ionotropic, NMDA 2B [K05210]
- 134743020: glutamate receptor ionotropic, NMDA 3A [K05213]
- NPF2 (134752710): neuropeptide Y [K05232]
- 134750552: translocator protein-like isoform X1 [K05770]
- 134750556: translocator protein-like [K05770]
- Pgrmc2 (134741443): membrane-associated progesterone receptor component 1-like [K17278]
- Gpa2 (134747682): glycoprotein hormone alpha-2 [K25483]
